Nucleotide salvage pathway in Bacteroides stercoris ERR2230094
Subsystem of AGORA2 Bacteroides stercoris ERR2230094, a genome-scale metabolic model of Bacteroides stercoris ERR2230094, version 2.01. It holds 4 reactions and 3 genes.

1. Adenine Phosphoribosyltransferase, EC 2.4.2.7, 2.4.2.8
   Adenine + 5-Phospho-alpha-D-ribose 1-diphosphate -> AMP + Diphosphate  (cytosol)
   Genes: ERR2230094.contigs.RAST.CDS.1896
   Rhea 16612; KEGG R00190; MetaNetX MNXR95482

2. Guanine Phosphoribosyltransferase, EC 2.4.2.22, 2.4.2.7, 2.4.2.8
   Guanine + 5-Phospho-alpha-D-ribose 1-diphosphate -> GMP + Diphosphate  (cytosol)
   Genes: ERR2230094.contigs.RAST.CDS.2995
   Rhea 25427; KEGG R01229; MetaNetX MNXR100409

3. Hypoxanthine Phosphoribosyltransferase (Hypoxanthine), EC 2.4.2.8
   Hypoxanthine + 5-Phospho-alpha-D-ribose 1-diphosphate -> IMP + Diphosphate  (cytosol)
   Genes: ERR2230094.contigs.RAST.CDS.2995
   Rhea 17976; KEGG R01132; MetaNetX MNXR100752

4. uracil phosphoribosyltransferase, EC 2.4.2.9
   5-Phospho-alpha-D-ribose 1-diphosphate + uracil -> Diphosphate + UMP  (cytosol)
   Genes: ERR2230094.contigs.RAST.CDS.2377 and unknown gene
   KEGG R00966; MetaNetX MNXR105142